Lipoprotein biosynthesis (diacylglyceryl transfer) in Vibrio mimicus

Class: Protein modification. Proteins placed by automatic annotation (unreviewed entries).

Member: phosphatidylglycerol--prolipoprotein diacylglyceryl transferase (EC 2.5.1.145). Genes: lgt (AL544_016655, A0A1D8SDD8)
  L-cysteinyl-[prolipoprotein] + a 1,2-diacyl-sn-glycero-3-phospho-(1'-sn-glycerol) = an S-1,2-diacyl-sn-glyceryl-L-cysteinyl-[prolipoprotein] + sn-glycerol 1-phosphate + H(+) [RHEA:56712]
